Chorismate biosynthesis in Novipirellula galeiformis

Class: Metabolic intermediate biosynthesis. Proteins placed by automatic annotation (unreviewed entries).

Sub-pathway: chorismate from D-erythrose 4-phosphate and phosphoenolpyruvate
Step 1 of 7: 3-deoxy-7-phosphoheptulonate synthase (EC 2.5.1.54). Genes: aroG (Pla52o_53180, A0A5C6BZM8), aroH_1 (Pla52o_05770, A0A5C6CT03)
  D-erythrose 4-phosphate + phosphoenolpyruvate + H2O = 7-phospho-2-dehydro-3-deoxy-D-arabino-heptonate + phosphate [RHEA:14717]
Step 2 of 7: 3-dehydroquinate synthase (EC 4.2.3.4). Genes: aroB_2 (Pla52o_20350, A0A5C6CLB9)
  7-phospho-2-dehydro-3-deoxy-D-arabino-heptonate = 3-dehydroquinate + phosphate [RHEA:21968]
Step 3 of 7: 3-dehydroquinate dehydratase (EC 4.2.1.10); shikimate dehydrogenase (NADP(+)) (EC 1.1.1.25). Genes: aroE (Pla52o_25370, A0A5C6CDN8)
  3-dehydroquinate = 3-dehydroshikimate + H2O [RHEA:21096]
  shikimate + NADP(+) = 3-dehydroshikimate + NADPH + H(+) [RHEA:17737]
Step 5 of 7: shikimate kinase (EC 2.7.1.71). Genes: aroL (Pla52o_49250, A0A5C6BZC7)
  shikimate + ATP = 3-phosphoshikimate + ADP + H(+) [RHEA:13121]
Step 6 of 7: 3-phosphoshikimate 1-carboxyvinyltransferase (EC 2.5.1.19). Genes: aroA (Pla52o_56320, A0A5C6BL53)
  3-phosphoshikimate + phosphoenolpyruvate = 5-O-(1-carboxyvinyl)-3-phosphoshikimate + phosphate [RHEA:21256]
Step 7 of 7: chorismate synthase (EC 4.2.3.5). Genes: aroC (Pla52o_05860, A0A5C6CP35)
  5-O-(1-carboxyvinyl)-3-phosphoshikimate = chorismate + phosphate [RHEA:21020]
